Target: Golph3l
Organism: Mus musculus (translated from human by orthology)
Evidence: text mining, prediction, high-throughput screens or automatic expansion of pathway diagrams; not curated as such by hand
Identifier: H3BJ07

Text-mined or predicted regulation:
- Fos (Protein c-Fos) regulates transcription of Golph3l [ENCODE-proximal, PAZAR, DoRothEA confidence D; PMID 20139302]
- Transcription factors without a cited paper, each regulates transcription of Golph3l: Cebpa, Ets1, Gata3, Stat1, Tfap2c [PAZAR, DoRothEA confidence D]; Cebpz [ReMap, DoRothEA confidence D]; Ctcf, Ep300, Foxa2, Hdac2, Hey1, Hnf4g, Jund, Rad21, Rxra, Sp1, Tbp, Tcf4 [ENCODE-distal]; Foxa1, Hnf4a [ENCODE-distal, PAZAR, DoRothEA confidence D]; Irf3 [ENCODE-proximal, ReMap, DoRothEA confidence D]; Nfya, Nfyb [ENCODE-proximal]